Protoheme biosynthesis in Halomonas lysinitropha

Class: Porphyrin-containing compound metabolism. Proteins placed by automatic annotation (unreviewed entries).

Sub-pathway: protoheme from protoporphyrin-IX
Step 1 of 1: protoporphyrin ferrochelatase (EC 4.98.1.1); coproporphyrin ferrochelatase (EC 4.99.1.9). Genes: hemH (HALO32_01489, A0A5K1I5J1)
  heme b + 2 H(+) = protoporphyrin IX + Fe(2+) [RHEA:22584]
  Fe-coproporphyrin III + 2 H(+) = coproporphyrin III + Fe(2+) [RHEA:49572]

Not placed at a step:
Other members. Genes: HALO32_00463 (A0A5K1I344)
